Organism: endosymbiont of Riftia pachyptila (vent Ph05). Proteins placed by automatic annotation (unreviewed entries).

Sub-pathway: 2-oxobutanoate from L-threonine
Step 1 of 1: threonine ammonia-lyase (EC 4.3.1.19). Genes: ilvA (Rifp1Sym_ap00410, G2DBB1)
  L-threonine = 2-oxobutanoate + NH4(+) [RHEA:22108]

Sub-pathway: L-isoleucine from 2-oxobutanoate
Step 1 of 4: acetolactate synthase (EC 2.2.1.6). Genes: ilvB1 (Rifp1Sym_bi00090, G2DD27), ilvH (Rifp1Sym_bi00100, G2DD28)
  2 pyruvate + H(+) = (2S)-2-acetolactate + CO2 [RHEA:25249]
Step 2 of 4: ketol-acid reductoisomerase (NADP(+)) (EC 1.1.1.86); ketol-acid reductoisomerase [NAD(P)(+)] (EC 1.1.1.383). Genes: ilvC (Rifp1Sym_bi00110, G2DD29)
  (2R)-2,3-dihydroxy-3-methylbutanoate + NADP(+) = (2S)-2-acetolactate + NADPH + H(+) [RHEA:22068]
  (2R,3R)-2,3-dihydroxy-3-methylpentanoate + NADP(+) = (S)-2-ethyl-2-hydroxy-3-oxobutanoate + NADPH + H(+) [RHEA:13493]
Step 3 of 4: dihydroxy-acid dehydratase (EC 4.2.1.9). Genes: ilvD (Rifp1Sym_az00310, G2DCA6)
  (2R)-2,3-dihydroxy-3-methylbutanoate = 3-methyl-2-oxobutanoate + H2O [RHEA:24809]
  (2R,3R)-2,3-dihydroxy-3-methylpentanoate = (S)-3-methyl-2-oxopentanoate + H2O [RHEA:27694]
Step 4 of 4: branched-chain-amino-acid transaminase (EC 2.6.1.42). Genes: ilvE1 (Rifp1Sym_ba00250, G2DCD5)
  L-isoleucine + 2-oxoglutarate = (S)-3-methyl-2-oxopentanoate + L-glutamate [RHEA:24801]
  L-leucine + 2-oxoglutarate = 4-methyl-2-oxopentanoate + L-glutamate [RHEA:18321]
  L-valine + 2-oxoglutarate = 3-methyl-2-oxobutanoate + L-glutamate [RHEA:24813]

Pathway: L-isoleucine biosynthesis (amino-acid biosynthesis) in endosymbiont of Riftia pachyptila (vent Ph05).
